Organism: Salvia bowleyana
Source: MapMan bin assignment (PLAZA 5.0)

MIP family (37):
SalBow5G5653, SalBow5G2853, SalBow2G2140, SalBow3G0410, SalBow2G2750, SalBow5G0696, SalBow3G2963, SalBow6G6722, SalBow3G2778, SalBow1G7300, SalBow3G2611, SalBow2G0648, SalBow1G6090, SalBow3G1368, SalBow8G1165, SalBow5G2729, SalBow8G3621, SalBow7G4014, SalBow8G1430, SalBow3G2081, SalBow4G1859, SalBow3G0945, SalBow4G1284, SalBow6G0032, SalBow1G7131,
SalBow3G3022, SalBow6G2672, SalBow5G4679, SalBow8G0173, SalBow6G4533, SalBow1G1495, SalBow5G3826, SalBow3G2622, SalBow2G3581, SalBow6G7045, SalBow7G4339, SalBow8G3367

Anion channel (6):
SalBow1G0517, SalBow1G8149, SalBow2G2355, SalBow4G2316, SalBow4G2746, SalBow7G0833

Anion channel (18):
SalBow1G5392, SalBow5G3493, SalBow5G0530, SalBow4G0843, SalBow8G2282, SalBow8G1050, SalBow1G1830, SalBow6G0793, SalBow3G2609, SalBow6G6935, SalBow4G0912, SalBow5G2415, SalBow6G5329, SalBow3G1269, SalBow3G3042, SalBow3G1339, SalBow2G2277, SalBow6G7014

Copper cation channel (6):
SalBow2G1596, SalBow2G3158, SalBow2G3405, SalBow1G6921, SalBow4G1627, SalBow4G2084

Magnesium cation transporter (2):
SalBow5G0179, SalBow5G1412

MCU calcium uniporter complex (4):
SalBow1G1055 SalBow1G6006 SalBow2G1722 SalBow7G2200

Fluoride anion export channel (2):
SalBow7G0329, SalBow7G2208

Mechanosensitive ion channel (2):
SalBow3G3307, SalBow6G0735

VIC superfamily (39):
SalBow1G0286, SalBow1G0934, SalBow1G1307, SalBow1G1503, SalBow1G2086, SalBow1G2224, SalBow1G3138, SalBow1G5626, SalBow1G6075, SalBow1G6273, SalBow2G1414, SalBow2G1417, SalBow3G0895, SalBow3G1444, SalBow4G0127, SalBow4G0384, SalBow4G0397, SalBow4G1672, SalBow4G2993, SalBow5G0077, SalBow5G2144, SalBow5G4646, SalBow6G0494, SalBow6G3449, SalBow6G6010,
SalBow6G6351, SalBow6G6912, SalBow7G1765, SalBow7G4724, SalBow8G0505, SalBow8G1357, SalBow8G1910, SalBow8G2125, SalBow8G3015, SalBow8G4014, SalBow8G4368, SalBow8G4447, SalBow8G4480, SalBow8G4936

CorA family (17):
SalBow1G2999, SalBow2G2459, SalBow3G0456, SalBow3G2199, SalBow5G4195, SalBow5G4884, SalBow6G5880, SalBow6G5911, SalBow6G7210, SalBow7G0659, SalBow7G0688, SalBow7G1154, SalBow7G2002, SalBow7G2182, SalBow7G3508, SalBow7G4851, SalBow8G0013

AMT family (18):
SalBow5G1660, SalBow4G1006, SalBow3G0409, SalBow5G2383, SalBow7G1466, SalBow4G2832, SalBow1G7793, SalBow5G3186, SalBow1G1524, SalBow8G5060, SalBow4G1003, SalBow7G4397, SalBow4G0774, SalBow5G2987, SalBow5G3899, SalBow5G1112, SalBow3G1253, SalBow2G1081

Mechanosensitive ion channel (9):
SalBow1G5159 SalBow1G5931 SalBow3G3223 SalBow3G3515 SalBow4G1728 SalBow4G1974 SalBow5G3475 SalBow6G1512 SalBow7G0319

Mechanosensitive cation channel (2):
SalBow3G2485, SalBow3G4638

Calcium-permeable channel (11):
SalBow1G3420 SalBow8G2976 SalBow1G8115 SalBow1G4325 SalBow1G4242 SalBow8G1327 SalBow8G3537 SalBow7G0185 SalBow5G4524 SalBow4G3310 SalBow8G5135

Chloride anion channel (1):
SalBow5G2271

Ligand-gated cation channel (26):
SalBow1G1715 SalBow1G1794 SalBow1G8713 SalBow4G0370 SalBow4G0528 SalBow4G0708 SalBow4G1041 SalBow4G1448 SalBow4G1703 SalBow4G2484 SalBow5G0075 SalBow5G4986 SalBow6G1258 SalBow6G1290 SalBow6G1745 SalBow6G3148 SalBow6G3738 SalBow6G4152 SalBow6G4619 SalBow6G5133 SalBow6G5344 SalBow6G5971 SalBow6G6658 SalBow7G1522 SalBow7G2831
SalBow7G4393

MapMan bin: Solute transport > channels
Identifier: 24.3
Parent bin: Solute transport
Child terms with annotated genes: Solute transport > channels > MIP family (37); Solute transport > channels > anion channel (SLAC) (6); Solute transport > channels > anion channel (QUAC/ALMT) (18); Solute transport > channels > copper cation channel (COPT) (6); Solute transport > channels > magnesium cation transporter (MMgT) (2); Solute transport > channels > MCU calcium uniporter complex (4); Solute transport > channels > fluoride anion export channel (FEX) (2); Solute transport > channels > mechanosensitive ion channel (Piezo) (2); Solute transport > channels > VIC superfamily (39); Solute transport > channels > CorA family (17); Solute transport > channels > AMT family (18); Solute transport > channels > mechanosensitive ion channel (MSL) (9); Solute transport > channels > mechanosensitive cation channel (MCA) (2); Solute transport > channels > calcium-permeable channel (OSCA) (11); Solute transport > channels > chloride anion channel (VCCN) (1); Solute transport > channels > ligand-gated cation channel (GLR) (26)
